ROBO3
Organism: Bos taurus

Ligands in cell-cell communication lists:
NCAM1 (Neural cell adhesion molecule 1): listed by ConnectomeDB2025; inferred from the human pair; PMID 16226035
NELL2 (Protein kinase C-binding protein NELL2): listed by ConnectomeDB2025; inferred from the human pair; PMID 26586761
ROBO1: listed by ConnectomeDB2025; inferred from the human pair; PMID 16226035
ROBO3: listed by ConnectomeDB2025; inferred from the human pair; PMID 16226035
SLIT3: listed by ConnectomeDB2025; inferred from the human pair; PMID 29504949